Trehalose biosynthesis in Dyadobacter psychrophilus

Class: Glycan biosynthesis. Proteins placed by automatic annotation (unreviewed entries).

Other members. Genes: SAMN05660293_00294 (A0A1T5BEM6), SAMN05660293_03953 (A0A1T5GDD0)
